Organism: Boechera stricta
Source: PlantRegMap
Method: promoter motif matches that lie in conserved elements or pass the FunTFBS conservation filter

Targets with a functional binding site (FunTFBS) (85):
Bostr.5763s0038, Bostr.25993s0246, Bostr.23794s0837, Bostr.26527s0011, Bostr.0556s0760, Bostr.29827s0149, Bostr.18473s0135, Bostr.9600s0033, Bostr.22252s0114, Bostr.25219s0301, Bostr.12722s0040, Bostr.25993s0286, Bostr.25993s0300, Bostr.5224s0024, Bostr.0556s0338, Bostr.0568s0395, Bostr.2570s0182, Bostr.29044s0082, Bostr.25463s0156, Bostr.7867s1257, Bostr.12302s0092, Bostr.6251s0062, Bostr.26833s0861, Bostr.0568s0024, Bostr.25993s0287,
Bostr.26959s0321, Bostr.25219s0063, Bostr.18351s0015, Bostr.25993s0058, Bostr.0697s0111, Bostr.25993s0247, Bostr.2570s0217, Bostr.7867s1130, Bostr.2199s0030, Bostr.24513s0188, Bostr.23794s0406, Bostr.26675s0031, Bostr.2128s0103, Bostr.22252s0113, Bostr.30275s0188, Bostr.25463s0108, Bostr.2570s0025, Bostr.19424s0096, Bostr.15774s0205, Bostr.13671s0260, Bostr.14419s0061, Bostr.18351s0017, Bostr.0568s0023, Bostr.23794s0185, Bostr.2570s0216,
Bostr.25542s0045, Bostr.7867s1004, Bostr.12659s0094, Bostr.26959s0401, Bostr.19412s0004, Bostr.7128s0511, Bostr.13129s0018, Bostr.19046s0030, Bostr.3359s0003, Bostr.25219s0300, Bostr.29827s0266, Bostr.29827s0143, Bostr.9017s0032, Bostr.19046s0032, Bostr.26527s0379, Bostr.23794s0386, Bostr.13158s0179, Bostr.1460s0213, Bostr.19424s0762, Bostr.0556s0436, Bostr.22252s0084, Bostr.12659s0144, Bostr.2902s0362, Bostr.19424s0209, Bostr.7867s1579,
Bostr.29223s0123, Bostr.20129s0485, Bostr.14419s0062, Bostr.20903s0085, Bostr.18351s0244, Bostr.20903s0084, Bostr.9600s0034, Bostr.6758s0084, Bostr.20129s0427, Bostr.16335s0079

Targets with a motif in a conserved element (347):
Bostr.6758s0056, Bostr.7867s0240, Bostr.15774s0267, Bostr.26527s0012, Bostr.0556s0792, Bostr.2902s0325, Bostr.15774s0111, Bostr.10273s0132, Bostr.7305s0073, Bostr.9017s0016, Bostr.0568s0258, Bostr.26959s0110, Bostr.25993s0497, Bostr.7867s0892, Bostr.7867s1337, Bostr.0568s0220, Bostr.22252s0207, Bostr.13218s0001, Bostr.1460s0147, Bostr.13671s0482, Bostr.1460s0165, Bostr.29344s0005, Bostr.20129s0206, Bostr.7867s1638, Bostr.15697s0342,
Bostr.18351s0423, Bostr.25219s0506, Bostr.15697s0130, Bostr.22252s0158, Bostr.12659s0231, Bostr.2902s0394, Bostr.4485s0006, Bostr.7867s1470, Bostr.23794s0424, Bostr.0597s0056, Bostr.7867s0167, Bostr.25219s0120, Bostr.20129s0238, Bostr.2983s0142, Bostr.7867s1152, Bostr.9345s0014, Bostr.26833s0353, Bostr.1460s0193, Bostr.7128s0678, Bostr.0568s0191, Bostr.23794s0363, Bostr.26959s0001, Bostr.13129s0077, Bostr.18351s0182, Bostr.5325s0135,
Bostr.25993s0440, Bostr.0556s0576, Bostr.7128s0667, Bostr.24340s0005, Bostr.21942s0013, Bostr.0568s0364, Bostr.20505s0094, Bostr.20903s0051, Bostr.19046s0026, Bostr.26959s0373, Bostr.2983s0129, Bostr.13208s0032, Bostr.30275s0151, Bostr.26833s0571, Bostr.26833s0610, Bostr.26833s0366, Bostr.17016s0010, Bostr.26833s0778, Bostr.23794s0455, Bostr.2983s0145, Bostr.7867s0632, Bostr.18351s0259, Bostr.10040s0025, Bostr.25993s0453, Bostr.20910s0010,
Bostr.13129s0477, Bostr.16335s0004, Bostr.0142s0003, Bostr.20129s0393, Bostr.13671s0368, Bostr.27991s0041, Bostr.25993s0303, Bostr.25542s0240, Bostr.26833s0155, Bostr.25993s0437, Bostr.11793s0042, Bostr.22252s0070, Bostr.10273s0408, Bostr.3288s0052, Bostr.26833s0161, Bostr.6251s0137, Bostr.26527s0328, Bostr.0556s0686, Bostr.25993s0578, Bostr.7903s0032, Bostr.25494s0003, Bostr.0568s0464, Bostr.7128s0203, Bostr.7867s0642, Bostr.0568s0233,
Bostr.2021s0045, Bostr.0556s0060, Bostr.26326s0126, Bostr.26833s0415, Bostr.3053s0018, Bostr.5022s0150, Bostr.15654s0044, Bostr.7867s0071, Bostr.2902s0178, Bostr.0597s0146, Bostr.14419s0064, Bostr.5022s0084, Bostr.28243s0035, Bostr.10273s0071, Bostr.7867s1538, Bostr.10199s0034, Bostr.25993s0046, Bostr.2570s0310, Bostr.24513s0213, Bostr.19424s1090, Bostr.28625s0205, Bostr.18473s0293, Bostr.7867s0073, Bostr.30275s0184, Bostr.0697s0105,
Bostr.10199s0098, Bostr.26833s0684, Bostr.9345s0043, Bostr.11568s0011, Bostr.15697s0163, Bostr.25993s0328, Bostr.23794s0269, Bostr.19046s0027, Bostr.18351s0260, Bostr.3359s0183, Bostr.29827s0281, Bostr.2021s0118, Bostr.3640s0143, Bostr.15697s0408, Bostr.7867s0399, Bostr.26675s0319, Bostr.20129s0095, Bostr.26527s0135, Bostr.10273s0048, Bostr.26527s0074, Bostr.24513s0051, Bostr.13129s0043, Bostr.8111s0002, Bostr.26527s0395, Bostr.7867s1444,
Bostr.23794s0703, Bostr.15774s0073, Bostr.7128s0467, Bostr.7128s0103, Bostr.13158s0080, Bostr.6758s0049, Bostr.7867s0063, Bostr.26675s0296, Bostr.23794s0267, Bostr.30275s0091, Bostr.15697s0185, Bostr.7867s1584, Bostr.23794s0294, Bostr.20129s0094, Bostr.7128s0416, Bostr.0556s0204, Bostr.2902s0313, Bostr.11797s0001, Bostr.29827s0060, Bostr.1460s0001, Bostr.7867s1272, Bostr.30057s0095, Bostr.19424s0532, Bostr.1460s0163, Bostr.23794s0474,
Bostr.3877s0017, Bostr.19424s0616, Bostr.18473s0147, Bostr.13129s0207, Bostr.13671s0323, Bostr.13671s0306, Bostr.26833s0167, Bostr.13129s0293, Bostr.23794s0270, Bostr.3053s0001, Bostr.30275s0105, Bostr.13158s0172, Bostr.29223s0108, Bostr.13275s0001, Bostr.12302s0027, Bostr.19424s0380, Bostr.26833s0395, Bostr.29827s0200, Bostr.26326s0106, Bostr.3288s0022, Bostr.26833s0779, Bostr.15774s0121, Bostr.26833s0435, Bostr.27895s0067, Bostr.7128s0331,
Bostr.26833s0819, Bostr.3359s0038, Bostr.30275s0406, Bostr.7128s0217, Bostr.0568s0477, Bostr.2570s0239, Bostr.2983s0179, Bostr.22252s0195, Bostr.12587s0004, Bostr.5325s0125, Bostr.19424s1054, Bostr.18351s0422, Bostr.26675s0391, Bostr.27895s0024, Bostr.3288s0071, Bostr.29514s0002, Bostr.10273s0194, Bostr.30275s0246, Bostr.2618s0011, Bostr.26527s0098, Bostr.28243s0066, Bostr.26959s0383, Bostr.26326s0154, Bostr.0568s0276, Bostr.24513s0140,
Bostr.13671s0120, Bostr.10040s0034, Bostr.25219s0184, Bostr.13129s0209, Bostr.12659s0219, Bostr.2618s0040, Bostr.7867s0377, Bostr.18351s0132, Bostr.7128s0214, Bostr.0124s0053, Bostr.13553s0010, Bostr.3148s0198, Bostr.25993s0233, Bostr.19424s0866, Bostr.13208s0034, Bostr.7128s0202, Bostr.25993s0256, Bostr.0124s0145, Bostr.13175s0092, Bostr.7867s1625, Bostr.18473s0348, Bostr.13671s0404, Bostr.14547s0019, Bostr.2570s0308, Bostr.0568s0569,
Bostr.19424s0154, Bostr.23794s0211, Bostr.20129s0086, Bostr.26833s0712, Bostr.26675s0223, Bostr.25993s0400, Bostr.7128s0668, Bostr.18351s0323, Bostr.3288s0053, Bostr.13158s0124, Bostr.15774s0281, Bostr.25993s0282, Bostr.7867s1385, Bostr.7867s0873, Bostr.28625s0136, Bostr.15774s0318, Bostr.26833s0434, Bostr.13671s0481, Bostr.2902s0266, Bostr.19424s0282, Bostr.25219s0554, Bostr.26326s0030, Bostr.25219s0121, Bostr.18351s0355, Bostr.13129s0504,
Bostr.2902s0265, Bostr.7867s1368, Bostr.20129s0175, Bostr.18351s0207, Bostr.9017s0018, Bostr.25993s0185, Bostr.20055s0038, Bostr.7867s0654, Bostr.29827s0059, Bostr.20129s0069, Bostr.11793s0096, Bostr.7867s1447, Bostr.19424s0531, Bostr.2570s0153, Bostr.6251s0147, Bostr.23794s0167, Bostr.26833s0650, Bostr.2021s0106, Bostr.5022s0048, Bostr.22495s0006, Bostr.13129s0389, Bostr.15774s0184, Bostr.26959s0049, Bostr.23794s0773, Bostr.9345s0009,
Bostr.19424s0256, Bostr.7867s0218, Bostr.25993s0304, Bostr.2983s0109, Bostr.19424s0148, Bostr.19424s0624, Bostr.25219s0302, Bostr.20129s0070, Bostr.23794s0591, Bostr.24513s0122, Bostr.26527s0142, Bostr.19424s0134, Bostr.19424s0326, Bostr.19424s0782, Bostr.19424s0408, Bostr.28625s0020, Bostr.13671s0392, Bostr.0568s0140, Bostr.13671s0278, Bostr.26527s0313, Bostr.20129s0093, Bostr.12659s0025, Bostr.24399s0042, Bostr.23794s0024, Bostr.2902s0121,
Bostr.21942s0009, Bostr.19424s0262, Bostr.27991s0016, Bostr.7867s1355, Bostr.7903s0009, Bostr.29223s0036, Bostr.6864s0171, Bostr.0568s0133, Bostr.20129s0392, Bostr.30275s0267, Bostr.26833s0032, Bostr.19424s0395, Bostr.10273s0349, Bostr.17775s0010, Bostr.19424s1088, Bostr.19424s0916, Bostr.2618s0032, Bostr.5022s0123, Bostr.0556s0791, Bostr.10058s0015, Bostr.2902s0189, Bostr.11793s0109

Regulon: Bostr.20129s0353 targets
